AMP biosynthesis via salvage pathway in Novosphingobium taihuense

Class: Purine metabolism. Proteins placed by automatic annotation (unreviewed entries).

Sub-pathway: AMP from ADP
Step 1 of 1: adenylate kinase (EC 2.7.4.3). Genes: adk (GGR37_000445, A0A7W7ESQ4)
  AMP + ATP = 2 ADP [RHEA:12973]

Sub-pathway: AMP from adenine
Step 1 of 1: adenine phosphoribosyltransferase (EC 2.4.2.7). Genes: apt (GGR37_001128, A0A7W7AAM1)
  AMP + diphosphate = 5-phospho-alpha-D-ribose 1-diphosphate + adenine [RHEA:16609]
